Organism: Rattus norvegicus (translated from human by orthology)
Evidence: text mining, prediction, high-throughput screens or automatic expansion of pathway diagrams; not curated as such by hand

Text-mined or predicted regulation:
Transcription factors without a cited paper, each regulates transcription of [this gene product]: A0A8I5ZMQ8, Foxa1, Gata2 [PAZAR, DoRothEA confidence D]

Target: Lipf
Identifier: P04634
Protein name: Gastric triacylglycerol lipase